MapMan bin: Protein homeostasis > proteolysis > cysteine-type peptidase activities > C15-class pyrrolidone-carboxylate peptidase
Species: Lupinus albus
Database: MapMan bin assignment (PLAZA 5.0)
Identifier: 19.4.1.4
Parent bin: Protein homeostasis > proteolysis > cysteine-type peptidase activities

Genes assigned to this bin (4):
Lalb_Chr02g0147661, Lalb_Chr06g0167381, Lalb_Chr16g0392311, Lalb_Chr21g0310131
